MapMan bin: Protein modification > phosphorylation > protein tyrosine phosphatase (PTP) superfamily
Species: Prasinoderma coloniale
Database: MapMan bin assignment (PLAZA 5.0)
Identifier: 18.4.24
Parent bin: Protein modification > phosphorylation
Child terms with annotated genes: Protein modification > phosphorylation > protein tyrosine phosphatase (PTP) superfamily > classical PTP phosphatase (1); Protein modification > phosphorylation > protein tyrosine phosphatase (PTP) superfamily > PTP phosphatase (LMW) (1); Protein modification > phosphorylation > protein tyrosine phosphatase (PTP) superfamily > PTP phosphatase (SSU72) (1)

Protein modification > phosphorylation > protein tyrosine phosphatase (PTP) superfamily > classical PTP phosphatase (1):
PRCOL_00003935

Protein modification > phosphorylation > protein tyrosine phosphatase (PTP) superfamily > PTP phosphatase (LMW) (1):
PRCOL_00004711

Protein modification > phosphorylation > protein tyrosine phosphatase (PTP) superfamily > PTP phosphatase (SSU72) (1):
PRCOL_00006990
